# Pnpo
Organism: Mus musculus (translated from human by orthology)
Evidence: text mining, prediction, high-throughput screens or automatic expansion of pathway diagrams; not curated as such by hand
Identifier: Q91XF0
Protein name: Pyridoxine-5'-phosphate oxidase

Text-mined or predicted regulation:
1. Transcription factors without a cited paper, each regulates transcription of Pnpo: Cebpa, E2f4, Epas1, Ets1, Hnf4a, Mitf, Stat1, Vdr [PAZAR, DoRothEA confidence D]; Ctcf, Fos [ENCODE-proximal, PAZAR, DoRothEA confidence D]; E2f6, Max, Myc, Nfya, Nfyb [ENCODE-proximal]; Irf3 [ReMap, DoRothEA confidence D]